# Predicted complex ADD2-ANKRD29-MME
Organism: Homo sapiens
Complex Portal accession: CPX-14330

Components:
- MME (Neprilysin, UniProt P08473)
- ADD2 (Beta-adducin, UniProt P35612)
- ANKRD29 (Ankyrin repeat domain-containing protein 29, UniProt Q8N6D5)

hu.MAP: huMAP3_11374.1
Evidence: machine learning method evidence used in automatic assertion (ECO:0008004)